EMBL GEMs Psychroserpens mesophilus JCM 13413: Reactions with no subsystem
Organism: Psychroserpens mesophilus JCM 13413
19 reactions and 13 genes.

1. Alcohol dehydrogenase (propanol), EC 1.1.1.202
   NAD+ + 1-Propanol ⇌ H+ + NADH + Propanal  (cytosol)
   Genes: WP_084205951.1

2. Arsenate reductase (thioredoxin), EC 1.20.4.4
   Arsenate + Reduced thioredoxin → Arsenite + H2O + Oxidized thioredoxin  (cytosol)
   Genes: WP_040253126.1

3. 4 carboxymuconolactone decarboxylase, EC 4.1.1.44
   4-Carboxymuconolactone → CO2 + H+ + 5-Oxo-4,5-dihydrofuran-2-acetate  (cytosol)
   Genes: WP_040251165.1

4. Cysteine transaminase irreversible, EC 2.6.1.3
   L-Glutamate + Mercaptopyruvate → 2-Oxoglutarate + L-Cysteine  (cytosol)

5. Biomass reaction
   0.000215957 10-Formyltetrahydrofolate + 0.497466 L-Alanine + 0.000215957 S-Adenosyl-L-methionine + 0.286451 L-Arginine + 0.233442 L-Asparagine + 0.233442 L-Aspartate + 52.4155 ATP + 0.00504062 Calcium + 0.00504062 Chloride + 0.000557809 CoA + 9.68419e-05 Co2+ + 0.129292 CTP + 0.000686609 Cu2+ + 0.0886878 L-Cysteine + 0.0253397 DATP + 0.0261638 DCTP + 0.0261638 DGTP + 0.0253397 DTTP + 0.000215957 FAD + 0.00650293 Fe2+ + 0.00756142 Fe3+ + 0.254849 L-Glutamine + 0.254849 L-Glutamate + 0.59329 Glycine + 0.208303 GTP + 47.0666 H2O + 0.0917461 L-Histidine + 0.281354 L-Isoleucine + 0.189029 Potassium + 0.436303 L-Leucine + 0.332324 L-Lysine + 0.148832 L-Methionine + 0.00840103 Magnesium + 0.000215957 5,10-Methylenetetrahydrofolate + 0.000669178 Mn2+ + 9.68419e-05 Menaquinol 8 + 0.00177318 NAD+ + 0.000432883 NADP+ + 0.179414 L-Phenylalanine + 0.214074 L-Proline + 0.000215957 Pyridoxal 5'-phosphate + 0.000215957 Riboflavin + 0.208977 L-Serine + 0.004201 Sulfate + 0.000215957 5,6,7,8-Tetrahydrofolate + 0.000215957 Thiamine diphosphate + 0.245675 L-Threonine + 0.0550478 L-Tryptophan + 0.133541 L-Tyrosine + 0.0968419 Undecaprenyl-diphospho-N-acetylmuramoyl-(N-acetylglucosamine)-L-ala-D-glu-meso-2,6-diaminopimeloyl-D-ala-D-ala + 0.139553 UTP + 0.409798 L-Valine + 0.000330231 Zinc → 52.2462 ADP + 52.2462 H+ + 52.242 Phosphate + 0.749462 Diphosphate  (cytosol)

6. 3 hydroxyacyl CoA dehydratase  3 hydroxydodecanoyl CoA
   (S)-3-Hydroxydodecanoyl-CoA ⇌ H2O + Trans Dodec 2 enoyl CoA  (cytosol)

7. NAD(P)H-flavin oxidoreductase, EC 1.5.1.39
   Reduced FMN + NADP+ → FMN + H+ + NADPH  (cytosol)

8. Glutathione peroxidase
   Oxidized glutathione + 2 H2O ⇌ 2 Reduced glutathione + Hydrogen peroxide  (extracellular space)
   Genes: WP_084205925.1

9. 3 hydroxyacyl CoA dehydrogenase  acetoacetyl CoA
   Acetoacetyl-CoA + H+ + NADH ⇌ NAD+ + S 3 Hydroxybutyryl CoA  (cytosol)
   Genes: WP_040253450.1 or WP_040253755.1

10. 3 hydroxyacyl CoA dehydratase  3 hydroxybutanoyl CoA
   S 3 Hydroxybutyryl CoA ⇌ Crotonoyl-CoA + H2O  (cytosol)

11. Hydroxymethylglutaryl CoA synthase (ir), EC 2.3.3.10
   Acetoacetyl-CoA + Acetyl-CoA + H2O → CoA + H+ + Hydroxymethylglutaryl CoA  (cytosol)

12. Hydroxymethylglutaryl CoA reductase (ir), EC 1.1.1.34
   2 H+ + 2 NADPH + Hydroxymethylglutaryl CoA → CoA + 2 NADP+ + R Mevalonate  (cytosol)
   Genes: WP_040247530.1

13. IMP cyclohydrolase, EC 3.5.4.10
   5-Formamido-1-(5-phospho-D-ribosyl)imidazole-4-carboxamide → H2O + IMP  (cytosol)
   Genes: WP_040248379.1

14. Phosphoglycerate kinase
   3-Phospho-D-glyceroyl phosphate + ADP ⇌ 3-Phospho-D-glycerate + ATP  (cytosol)
   Genes: WP_040253045.1

15. Phosphoglycerate mutase, EC 5.4.2.12
   3-Phospho-D-glycerate ⇌ D-Glycerate 2-phosphate  (cytosol)
   Genes: WP_040247799.1

16. L-alanine dehydrogenase, EC 1.4.1.1
   H+ + NADH + Ammonium + Pyruvate → L-Alanine + H2O + NAD+  (cytosol)
   Genes: WP_040247102.1

17. Cystathionine g lyase
   H2O + L Cystathionine → 2-Oxobutanoate + L-Cysteine + Ammonium  (cytosol)
   Genes: WP_040246900.1

18. Cystathionine b lyase
   H2O + L Cystathionine → L-Homocysteine + Ammonium + Pyruvate  (cytosol)
   Genes: WP_040250078.1

19. Cystathionine b synthase
   L-Homocysteine + L-Serine → H2O + L Cystathionine  (cytosol)

Genes: WP_040247102.1, WP_084205951.1, WP_040253126.1, WP_040251165.1, WP_040246900.1, WP_040250078.1, WP_084205925.1, WP_040253450.1, WP_040253755.1, WP_040247530.1, WP_040248379.1, WP_040253045.1, WP_040247799.1